Organism: Setaria italica
Source: MapMan bin assignment (PLAZA 5.0)

Genes assigned to this bin (3):
- Seita.2G055300
- Seita.2G107700
- Seita.9G056000

MapMan bin: Protein biosynthesis > ribosome biogenesis > large ribosomal subunit (LSU) > LSU proteome > component RPL4
Identifier: 17.1.2.1.2
Parent bin: Protein biosynthesis > ribosome biogenesis > large ribosomal subunit (LSU) > LSU proteome
